D-galactose detoxification

Organism: Arabidopsis thaliana Ler
Source: LerCyc enzyme list, placed on PMN pathways by enzyme name (computationally predicted pathway/genome database)

Identifier: PWY-3821
Synonyms: UDP-D-galatose biosynthesis (from D-galactose)
Pathway class: Detoxification
Linked pathways: UDP-α-D-glucose -> UDP-α-D-xylose biosynthesis -> sucrose biosynthesis I (from photosynthesis)
Evidence in the reference record: computational

Summary (from the reference record of this pathway):
Even at low concentrations, free galactose and its derivatives are toxic to plants. This has been shown to be due to the inhibition of incorporation of glucose into cellulose, which in turns results in an inhibition of elongation of growth. However the molecular basis galactose toxicity is unclear. Feeding inhibitory concentrations of external galactose to intact roots is linked to an increase in galactose-1-phosphate but a decrease of UDP-galactose. It was shown that galactose-1-phosphate can act as a competitive inhibitor of UTP:glucose-1-phosphate uridyl transferase thereby inhibiting the formation of UDP-glucose, a precursor of cellulose biosynthesis (note that it was subsequently argued that the concentration of galactose-1-phosphate used in the experiment is unlikely to be physiological [PMID 9225860]. Other studies using galactose-resistant cell lines offered UDP-galactose as the main toxic metabolite (resistant lines were characterized by increased levels of UDP-galactose-4-epimerase). Irrespective of the exact mode of toxicity, plants must exercise a tight control over the levels of free galactose and its phosphorylated derivatives. Although galactose degradation is often understood to occur via the transfer of the UDP moiety of UDP-glucose to galactose-1-phosphate to form UDP-galactose (Leloir pathway, see galactose degradation I (Leloir pathway)), the degradation of galactose has also been shown in plants to occur via the conversion of galactose-1-phosphate to UDP-galactose by an uridyltransferase using UTP as uridine diphosphate source. The uridylation of galactose-1-phosphate is followed by the epimerization of UDP-galactose into UDP-glucose which is thought to play a central role as 'branch point' metabolite (formation of glucose-1-phosphate for energy needs, synthesis of transportable sucrose, or cell-wall synthesis in developing seedlings).

Reactions in order:
1. α-D-galactopyranose + ATP => H+ + α-D-galactose 1-phosphate + ADP (EC 2.7.1.6; GALACTOKIN-RXN)
   enzyme: galactokinase, encoded by GENE-AXX17_AT3G06380
2. H+ + α-D-galactose 1-phosphate + UTP => UDP-α-D-galactose + diphosphate (EC 2.7.7.10, 2.7.7.64; UTPHEXPURIDYLYLTRANS-RXN)
   enzyme: UDP-galactose pyrophosphorylase, encoded by GENE-AXX17_AT5G17960, GENE-AXX17_AT5G51450
3. UDP-α-D-galactose <=> UDP-α-D-glucose (EC 5.1.3.2; UDPGLUCEPIM-RXN)
   enzyme: UDP-glucose 4-epimerase, encoded by GENE-AXX17_ATUG04210, GENE-AXX17_AT1G57950, GENE-AXX17_AT1G56590, GENE-AXX17_AT4G12350, GENE-AXX17_AT1G13190, GENE-AXX17_AT4G27710, GENE-AXX17_AT3G06380

Genes (9): GENE-AXX17_AT3G06380, GENE-AXX17_AT5G17960, GENE-AXX17_AT5G51450, GENE-AXX17_ATUG04210, GENE-AXX17_AT1G57950, GENE-AXX17_AT1G56590, GENE-AXX17_AT4G12350, GENE-AXX17_AT1G13190, GENE-AXX17_AT4G27710
